Solute transport > carrier-mediated transport > VIT family > metal cation transporter (MEB)
Erigeron canadensis, MapMan bin assignment (PLAZA 5.0)

Identifier: 24.2.12.2
Parent bin: Solute transport > carrier-mediated transport > VIT family

Genes assigned to this bin (5):
ECA246G2041, ECA247G3257, ECA247G4040, ECA247G4087, ECA248G0992
